One subsystem of AGORA2 Alistipes senegalensis JC50, a genome-scale metabolic model of Alistipes senegalensis JC50, version 2.01: 12 reactions and 11 genes.

1. adenylsuccinate lyase, EC 4.3.2.2
   N6-(1,2-Dicarboxyethyl)-AMP ⇌ AMP + Fumarate  (cytosol)
   Genes: HGAL_RS11025

2. adenylosuccinate lyase, EC 4.3.2.2
   (S)-2-[5-Amino-1-(5-phospho-D-ribosyl)imidazole-4-carboxamido]succinate ⇌ 5-Amino-1-(5-Phospho-D-ribosyl)imidazole-4-carboxamide + Fumarate  (cytosol)
   Genes: HGAL_RS11025

3. Phosphoribosylaminoimidazolecarboxamide Formyltransferase, EC 2.1.2.3
   10-Formyltetrahydrofolate + 5-Amino-1-(5-Phospho-D-ribosyl)imidazole-4-carboxamide ⇌ 5-Formamido-1-(5-phospho-D-ribosyl)imidazole-4-carboxamide + 5,6,7,8-Tetrahydrofolate  (cytosol)
   Genes: HGAL_RS01870 and HGAL_RS01870

4. IMP Cyclohydrolase, EC 2.1.2.3, 3.5.4.10
   H2O + IMP ⇌ 5-Formamido-1-(5-phospho-D-ribosyl)imidazole-4-carboxamide  (cytosol)
   Genes: HGAL_RS01870 and HGAL_RS01870

5. Glutamine Phosphoribosyldiphosphate Amidotransferase, EC 2.4.2.14
   L-glutamine + H2O + 5-Phospho-alpha-D-ribose 1-diphosphate → L-glutamate + Diphosphate + 5-Phospho-beta-D-ribosylamine  (cytosol)
   Genes: HGAL_RS01855

6. phosphoribosylglycinamide synthetase, EC 6.3.4.13
   ATP + Glycine + 5-Phospho-beta-D-ribosylamine → ADP + N1-(5-Phospho-D-ribosyl)glycinamide + H+ + phosphate  (cytosol)
   Genes: HGAL_RS01875

7. phosphoribosylglycinamide formyltransferase, irreversible, EC 2.1.2.2
   10-Formyltetrahydrofolate + N1-(5-Phospho-D-ribosyl)glycinamide → N2-Formyl-N1-(5-phospho-D-ribosyl)glycinamide + H+ + 5,6,7,8-Tetrahydrofolate  (cytosol)
   Genes: HGAL_RS01865

8. Phosphoribosylformylglycinamidine Synthase, EC 6.3.5.3
   ATP + N2-Formyl-N1-(5-phospho-D-ribosyl)glycinamide + L-glutamine + H2O → ADP + 2-(Formamido)-N1-(5-phospho-D-ribosyl)acetamidine + L-glutamate + H+ + phosphate  (cytosol)
   Genes: unknown gene and HGAL_RS01845 and HGAL_RS01845

9. phosphoribosylaminoimidazole synthase, EC 6.3.3.1
   ATP + 2-(Formamido)-N1-(5-phospho-D-ribosyl)acetamidine → ADP + 5-amino-1-(5-phospho-D-ribosyl)imidazole + 2 H+ + phosphate  (cytosol)
   Genes: HGAL_RS01860

10. Phosphoribosylaminoimidazole carboxylase, EC 4.1.1.21
   5-amino-1-(5-phospho-D-ribosyl)imidazole + ATP + Bicarbonate → 5-amino-1-(5-phospho-D-ribosyl)imidazole-4-carboxylate + ADP + H+ + phosphate  (cytosol)
   Genes: HGAL_RS01835 and HGAL_RS01840

11. phosphoribosylaminoimidazolesuccinocarboxamide synthase, EC 6.3.2.6
   5-amino-1-(5-phospho-D-ribosyl)imidazole-4-carboxylate + L-aspartate + ATP → (S)-2-[5-Amino-1-(5-phospho-D-ribosyl)imidazole-4-carboxamido]succinate + ADP + H+ + phosphate  (cytosol)
   Genes: HGAL_RS01850

12. GAR transformylase-T, EC 2.1.2.-
   ATP + Formate + N1-(5-Phospho-D-ribosyl)glycinamide → ADP + N2-Formyl-N1-(5-phospho-D-ribosyl)glycinamide + H+ + phosphate  (cytosol)
   Genes: HGAL_RS05805

Genes: HGAL_RS11025, HGAL_RS01870, HGAL_RS01835, HGAL_RS01840, HGAL_RS01865, HGAL_RS05805, HGAL_RS01855, HGAL_RS01875, HGAL_RS01860, HGAL_RS01850, HGAL_RS01845

Subsystem: Purine synthesis